One subsystem of EMBL GEMs Corynebacterium timonense 5401744, a genome-scale metabolic model of Corynebacterium timonense 5401744: 4 reactions and 3 genes.
The model file names no subsystems; reactions are grouped by the subsystem or pathway that their identifiers have in BiGG, VMH, KEGG or MetaCyc, so a group may be only a fragment of its pathway.

1. FRD5, EC 1.3.99.1
   Fumarate + Menaquinol 6 → Succinate + Menaquinone 6  (cytosol)

2. Pyruvate carboxylase, EC 6.4.1.1
   ATP + Bicarbonate + Pyruvate → ADP + H+ + Oxaloacetate + Phosphate  (cytosol)
   Genes: WP_019194364.1 or WP_081582837.1

3. Pyruvate dehydrogenase (dihydrolipoamide dehydrogenase) reversible, EC 1.8.1.4
   NAD+ + Dihydrolipoamide → H+ + NADH + Lipoamide  (cytosol)
   Genes: WP_019193817.1

4. Oxoglutarate dehydrogenase (lipoamide), EC 1.2.4.2
   2-Oxoglutarate + H+ + Lipoamide ⇌ CO2 + S Succinyldihydrolipoamide  (cytosol)

Subsystem: TCA cycle